Histidine metabolism - Nocardiopsis eucommiae
KEGG pathway nec00340
Organism: Nocardiopsis eucommiae (Prokaryotes > Bacteria > Actinomycetota > Nocardiopsis)
Projected from a reference pathway through KEGG orthologs, so not all of it need apply to this organism.
Class: Metabolism > Amino acid metabolism

Histidine biosynthesis, PRPP => histidine (module M00026, partly present):
Step 1: 5-Phospho-alpha-D-ribose 1-diphosphate <=> 1-(5-Phospho-D-ribosyl)-ATP. 1-(5-Phospho-D-ribosyl)-ATP + Diphosphate <=> ATP + 5-Phospho-alpha-D-ribose 1-diphosphate (R01071, EC 2.4.2.17). Catalysed by ATP phosphoribosyltransferase: KGD82_00815.
Step 2: 1-(5-Phospho-D-ribosyl)-ATP => Phosphoribosyl-AMP. 1-(5-Phospho-D-ribosyl)-ATP + H2O <=> Phosphoribosyl-AMP + Diphosphate (R04035, EC 3.6.1.31). Catalysed by phosphoribosyl-ATP pyrophosphohydrolase: KGD82_00810.
Step 3: Phosphoribosyl-AMP => 5-(5-Phospho-D-ribosylaminoformimino)-1-(5-phosphoribosyl)-imidazole-4-carboxamide. Phosphoribosyl-AMP + H2O <=> 5-(5-Phospho-D-ribosylaminoformimino)-1-(5-phosphoribosyl)-imidazole-4-carboxamide (R04037, EC 3.5.4.19). Catalysed by phosphoribosyl-AMP cyclohydrolase: hisI (KGD82_18250).
Step 4: 5-(5-Phospho-D-ribosylaminoformimino)-1-(5-phosphoribosyl)-imidazole-4-carboxamide <=> N-(5'-Phospho-D-1'-ribulosylformimino)-5-amino-1-(5''-phospho-D-ribosyl)-4-imidazolecarboxamide (R04640, EC 5.3.1.16). Catalysed by phosphoribosyl isomerase A: priA (KGD82_18280).
Step 5: N-(5'-Phospho-D-1'-ribulosylformimino)-5-amino-1-(5''-phospho-D-ribosyl)-4-imidazolecarboxamide => D-erythro-1-(Imidazol-4-yl)glycerol 3-phosphate. N-(5'-Phospho-D-1'-ribulosylformimino)-5-amino-1-(5''-phospho-D-ribosyl)-4-imidazolecarboxamide + L-Glutamine <=> D-erythro-1-(Imidazol-4-yl)glycerol 3-phosphate + 1-(5'-Phosphoribosyl)-5-amino-4-imidazolecarboxamide + L-Glutamate (R04558, EC 4.3.2.10). Catalysed by imidazole glycerol-phosphate synthase subunit HisF: hisF (KGD82_18275).
Step 6: D-erythro-1-(Imidazol-4-yl)glycerol 3-phosphate => 3-(Imidazol-4-yl)-2-oxopropyl phosphate. D-erythro-1-(Imidazol-4-yl)glycerol 3-phosphate <=> 3-(Imidazol-4-yl)-2-oxopropyl phosphate + H2O (R03457, EC 4.2.1.19). Catalysed by imidazoleglycerol-phosphate dehydratase: hisB (KGD82_18290).
Step 7: 3-(Imidazol-4-yl)-2-oxopropyl phosphate <=> L-Histidinol phosphate. L-Histidinol phosphate + 2-Oxoglutarate <=> 3-(Imidazol-4-yl)-2-oxopropyl phosphate + L-Glutamate (R03243, EC 2.6.1.9). Catalysed by histidinol-phosphate aminotransferase: KGD82_18295.
Step 8: L-Histidinol phosphate => L-Histidinol. Reaction R03013. No gene is listed for this step.
Step 9: L-Histidinol => L-Histidinal. L-Histidinol + NAD+ <=> L-Histidinal + NADH + H+ (R03012, EC 1.1.1.23). Catalysed by histidinol dehydrogenase: hisD (KGD82_18300).
Step 10: L-Histidinal => L-Histidine. L-Histidinal + H2O + NAD+ <=> L-Histidine + NADH + H+ (R01163, EC 1.1.1.23). Catalysed by histidinol dehydrogenase: hisD.

Histidine degradation, histidine => N-formiminoglutamate => glutamate (module M00045, partly present):
Step 1: L-Histidine => Urocanate. L-Histidine <=> Urocanate + Ammonia (R01168, EC 4.3.1.3). Catalysed by histidine ammonia-lyase: hutH (KGD82_09615), KGD82_10075.
Step 2: Urocanate => 4-Imidazolone-5-propanoate. 4-Imidazolone-5-propanoate <=> Urocanate + H2O (R02914, EC 4.2.1.49). Catalysed by urocanate hydratase: KGD82_09620.
Step 3: 4-Imidazolone-5-propanoate => N-Formimino-L-glutamate. Reaction R02288. No gene is listed for this step.
Step 4: N-Formimino-L-glutamate => N-Formyl-L-glutamate. Reaction R02286. No gene is listed for this step.
Step 5: N-Formyl-L-glutamate => L-Glutamate. Reaction R00525. No gene is listed for this step.
* Alternative to steps 4-5: N-Formimino-L-glutamate => L-Glutamate. N-Formimino-L-glutamate + H2O <=> L-Glutamate + Formamide (R02285, EC 3.5.3.8). Catalysed by formiminoglutamase: hutG (KGD82_24755).

Further reactions:
* gamma-L-Glutamyl-L-cysteine + Hercynine => gamma-L-Glutamyl-S-(hercyn-2-yl)-L-cysteine S-oxide. Hercynine + gamma-L-Glutamyl-L-cysteine + Oxygen <=> gamma-L-Glutamyl-S-(hercyn-2-yl)-L-cysteine S-oxide + H2O (R11013, EC 1.14.99.50). Catalysed by gamma-glutamyl hercynylcysteine S-oxide synthase: egtB (KGD82_19795).
